Cell wall organisation > cutin and suberin > cuticular lipid formation > monoacylglyceryl ester monomer biosynthesis > cutin sn-glycerol-3-phosphate acyltransferase
Brassica oleracea, MapMan bin assignment (PLAZA 5.0)

Identifier: 21.9.1.5.1
Parent bin: Cell wall organisation > cutin and suberin > cuticular lipid formation > monoacylglyceryl ester monomer biosynthesis

Genes assigned to this bin (5):
BolC4t22565H BolC4t28148H BolC5t28833H BolC8t52888H BolC9t52970H
